Organism: Oryza sativa Japonica Group
Source: MapMan bin assignment (MapMan store resource 541)

Genes assigned to this bin (2):
- LOC4327357 (proteasome subunit alpha type-3-like)
- LOC4339169 (proteasome subunit alpha type-3-like)

MapMan bin: Protein homeostasis > ubiquitin-proteasome system > 26S proteasome > 20S core particle > alpha-type components > component alpha type-7
Identifier: 19.2.5.1.1.7
Parent bin: Protein homeostasis > ubiquitin-proteasome system > 26S proteasome > 20S core particle > alpha-type components
